Organism: Salinibacillus xinjiangensis. Proteins placed by automatic annotation (unreviewed entries).

Sub-pathway: UMP from uracil
Step 1 of 1: uracil phosphoribosyltransferase (EC 2.4.2.9). Genes: upp (GH754_07675, A0A6G1X5C5)
  UMP + diphosphate = 5-phospho-alpha-D-ribose 1-diphosphate + uracil [RHEA:13017]

Sub-pathway: UMP from uridine
Step 1 of 1: uridine/cytidine kinase (EC 2.7.1.48). Genes: udk (GH754_10125, A0A6G1X6Q4)
  uridine + ATP = UMP + ADP + H(+) [RHEA:16825]
  cytidine + ATP = CMP + ADP + H(+) [RHEA:24674]

Pathway: UMP biosynthesis via salvage pathway (pyrimidine metabolism) in Salinibacillus xinjiangensis.
